Phospholipid biosynthesis in Basfia succiniciproducens JF4016

Genome GCF_011455875.1 (Gammaproteobacteria); 7 of 8 orthologous groups present.

- PlsB, Glycerol-3-phosphate O-acyltransferase (COG2937; EC 2.3.1.15): A4G13_RS01555 (WP_090654779.1, 811 aa)
  sn-glycerol 3-phosphate + an acyl-CoA = a 1-acyl-sn-glycero-3-phosphate + CoA
- PlsC, 1-acyl-sn-glycerol-3-phosphate acyltransferase (COG0204; EC 2.3.1.51): A4G13_RS00435 (WP_090655961.1, 241 aa)
  a 1-acyl-sn-glycero-3-phosphate + an acyl-CoA = a 1,2-diacyl-sn-glycero-3-phosphate + CoA
- CdsA, CDP-diglyceride synthetase (COG0575; EC 2.7.7.41): A4G13_RS06945 (WP_090656211.1, 288 aa)
  a 1,2-diacyl-sn-glycero-3-phosphate + CTP + H(+) = a CDP-1,2-diacyl-sn-glycerol + diphosphate
- Cls, Phosphatidylserine/phosphatidylglycerophosphate/cardiolipin synthase (COG1502; EC 2.7.8.8): A4G13_RS03575 (WP_090653963.1, 485 aa), A4G13_RS09770 (WP_090654168.1, 453 aa)
  a CDP-1,2-diacyl-sn-glycerol + L-serine = a 1,2-diacyl-sn-glycero-3-phospho-L-serine + CMP + H(+)
- Psd, Phosphatidylserine decarboxylase (COG0688; EC 4.1.1.65): A4G13_RS06315 (WP_090656339.1, 294 aa)
  a 1,2-diacyl-sn-glycero-3-phospho-L-serine + H(+) = a 1,2-diacyl-sn-glycero-3-phosphoethanolamine + CO2
- PgsA, Phosphatidylglycerophosphate synthase (COG0558; EC 2.7.8.5): A4G13_RS02580 (WP_041639677.1, 185 aa)
  a CDP-1,2-diacyl-sn-glycerol + sn-glycerol 3-phosphate = a 1,2-diacyl-sn-glycero-3-phospho-(1'-sn-glycero-3'-phosphate) + CMP + H(+)
- PgpA, Phosphatidylglycerophosphatase A (COG1267; EC 3.1.3.27): A4G13_RS02645 (WP_041639680.1, 166 aa)
  a 1,2-diacyl-sn-glycero-3-phospho-(1'-sn-glycero-3'-phosphate) + H2O = a 1,2-diacyl-sn-glycero-3-phospho-(1'-sn-glycerol) + phosphate
Not found in this genome: PgpB (COG0671)
